Pathway: Inositol phosphate metabolism - Clavibacter capsici
KEGG pathway ccap00562
Organism: Clavibacter capsici (Prokaryotes > Bacteria > Actinomycetota > Clavibacter)
Derived from the reference map by orthology, which does not show that the pathway is active here.
Class: Metabolism > Carbohydrate metabolism

[Reactions]
* 1D-myo-Inositol 3-phosphate => myo-Inositol. 1D-myo-Inositol 3-phosphate + H2O <=> myo-Inositol + Orthophosphate (R01187, EC 3.1.3.25). Catalysed by myo-inositol-1(or 4)-monophosphatase: AES38_09230, AES38_13585.
* 1-Phosphatidyl-D-myo-inositol => Inositol 1-phosphate. 1-Phosphatidyl-D-myo-inositol + H2O <=> Inositol 1-phosphate + 1,2-Diacyl-sn-glycerol (R03332, EC 3.1.4.3). Catalysed by phospholipase C: AES38_01990.
* Inositol 1-phosphate => myo-Inositol. Inositol 1-phosphate + H2O <=> myo-Inositol + Orthophosphate (R01185, EC 3.1.3.25). Catalysed by myo-inositol-1(or 4)-monophosphatase: AES38_09230, AES38_13585.
* myo-Inositol <=> 2,4,6/3,5-Pentahydroxycyclohexanone. myo-Inositol + NAD+ <=> 2,4,6/3,5-Pentahydroxycyclohexanone + NADH + H+ (R01183, EC 1.1.1.18). Catalysed by myo-inositol 2-dehydrogenase / D-chiro-inositol 1-dehydrogenase: AES38_00490, AES38_00525, AES38_03505.
* 2,4,6/3,5-Pentahydroxycyclohexanone <=> 3D-3,5/4-Trihydroxycyclohexane-1,2-dione. 2,4,6/3,5-Pentahydroxycyclohexanone <=> 3D-3,5/4-Trihydroxycyclohexane-1,2-dione + H2O (R02782, EC 4.2.1.44). Catalysed by inosose dehydratase: AES38_03510.
* 3D-3,5/4-Trihydroxycyclohexane-1,2-dione => 5-Deoxy-D-glucuronate. 3D-3,5/4-Trihydroxycyclohexane-1,2-dione + H2O <=> 5-Deoxy-D-glucuronate (R08603, EC 3.7.1.22). Catalysed by 3D-(3,5/4)-trihydroxycyclohexane-1,2-dione acylhydrolase (decyclizing): AES38_03395.
* 5-Deoxy-D-glucuronate <=> 2-Deoxy-5-keto-D-gluconic acid (R08503, EC 5.3.1.30). Catalysed by 5-deoxy-glucuronate isomerase: AES38_03390.
* 2-Deoxy-5-keto-D-gluconic acid => 2-Deoxy-5-keto-D-gluconic acid 6-phosphate. 2-Deoxy-5-keto-D-gluconic acid + ATP <=> 2-Deoxy-5-keto-D-gluconic acid 6-phosphate + ADP (R05661, EC 2.7.1.92). Catalysed by 5-dehydro-2-deoxygluconokinase: AES38_03375.
* 3-Oxopropanoate => Acetyl-CoA. 3-Oxopropanoate + CoA + NAD+ <=> Acetyl-CoA + CO2 + NADH + H+ (R00705, EC 1.2.1.18, 1.2.1.27). Catalysed by malonate-semialdehyde dehydrogenase (acetylating) / methylmalonate-semialdehyde dehydrogenase: AES38_03385.
* 3-Oxopropanoate => Acetyl-CoA. 3-Oxopropanoate + CoA + NADP+ <=> Acetyl-CoA + CO2 + NADPH + H+ (R00706, EC 1.2.1.18). Catalysed by malonate-semialdehyde dehydrogenase (acetylating) / methylmalonate-semialdehyde dehydrogenase: AES38_03385.
* Glycerone phosphate => D-Glyceraldehyde 3-phosphate. D-Glyceraldehyde 3-phosphate <=> Glycerone phosphate (R01015, EC 5.3.1.1). Catalysed by triosephosphate isomerase (TIM): AES38_03465, AES38_08430.
* myo-Inositol 4-phosphate => myo-Inositol. myo-Inositol 4-phosphate + H2O <=> myo-Inositol + Orthophosphate (R01186, EC 3.1.3.25). Catalysed by myo-inositol-1(or 4)-monophosphatase: AES38_09230, AES38_13585.
* 1D-chiro-Inositol <=> 1-Keto-D-chiro-inositol. 1D-chiro-Inositol + NAD+ <=> 1-Keto-D-chiro-inositol + NADH + H+ (R09951, EC 1.1.1.369). Catalysed by myo-inositol 2-dehydrogenase / D-chiro-inositol 1-dehydrogenase: AES38_00490, AES38_00525, AES38_03505.
